Sulfur metabolism in Azovibrio restrictus DSM 23866
Subsystem of EMBL GEMs Azovibrio restrictus DSM 23866, a genome-scale metabolic model of Azovibrio restrictus DSM 23866. It holds 5 reactions and 4 genes.
The model file names no subsystems; reactions are grouped by the subsystem or pathway that their identifiers have in BiGG, VMH, KEGG or MetaCyc, so a group may be only a fragment of its pathway.

1. Adenosine 5'-phosphosulfate reductase; (APSR), EC 1.8.4.10
   Adenosine 5'-phosphosulfate + Reduced thioredoxin → AMP + 2 H+ + Sulfite + Oxidized thioredoxin  (cytosol)
   Genes: WP_026686626.1

2. Sulfite reductase (NADPH2) (SULRi), EC 1.8.1.2
   5 H+ + 3 Nicotinamide adenine dinucleotide phosphate - reduced + Sulfite → 3 H2O + Hydrogen sulfide + 3 Nicotinamide adenine dinucleotide phosphate  (cytosol)
   Genes: WP_026686624.1 and WP_051282437.1

3. Thiosulfate Reductase (TSULR3e), EC 2.8.1.3
   2 Reduced glutathione + Thiosulfate ⇌ Oxidized glutathione + Hydrogen sulfide + Sulfite  (cytosol)

4. FMNH2 dependent monooxygenase (FDMOtau)
   Reduced FMN + O2 + Taurine → Aminoacetaldehyde + FMN + H+ + H2O + Sulfite  (cytosol)

5. Aminoacetaldehyde oxidation (ALDD31)
   Aminoacetaldehyde + H2O + Nicotinamide adenine dinucleotide → Glycine + 2 H+ + Nicotinamide adenine dinucleotide - reduced  (cytosol)
   Genes: WP_026687199.1

Genes: WP_026687199.1, WP_026686626.1, WP_026686624.1, WP_051282437.1